One subsystem of Lelliottia_amnigena_S37_bc37_testmultiplegenomes (TheMEMOLab/SalmonMicrobialGenomeAtlas_SMGA), a genome-scale metabolic model of Lelliottia amnigena: 5 reactions and 7 genes.

- H2O + Stachyose ⇌ D-Galactose + Raffinose in the cytosol. a-galactosidase (stachyose), encoded by Lelliottia_amnigena_S37_bc37__testmultiplegenomes.RAST.CDS.1795.
- H2O + Raffinose → D-Galactose + Sucrose in the cytosol. Raffinose galactohydrolase (EC 3.2.1, 3.2.1.22), encoded by Lelliottia_amnigena_S37_bc37__testmultiplegenomes.RAST.CDS.1795.
- H2O + Sucrose → D-Fructose + D-glucose in the cytosol. sucrose hydrolyzing enzyme (EC 2.4.1.10, 2.4.1.4, 2.4.1.9), encoded by Lelliottia_amnigena_S37_bc37__testmultiplegenomes.RAST.CDS.3616 or Lelliottia_amnigena_S37_bc37__testmultiplegenomes.RAST.CDS.3615.
- H2O + Raffinose → D-Fructose + Melibiose in the cytosol. raffinose hydrolyzing enzyme (EC 3.2.1.26), encoded by Lelliottia_amnigena_S37_bc37__testmultiplegenomes.RAST.CDS.3704 or Lelliottia_amnigena_S37_bc37__testmultiplegenomes.RAST.CDS.3705 or Lelliottia_amnigena_S37_bc37__testmultiplegenomes.RAST.CDS.3706 or Lelliottia_amnigena_S37_bc37__testmultiplegenomes.RAST.CDS.3703.
- H2O + Melibiose → D-Galactose + D-glucose in the cytosol. a-galactosidase (melibiose) (EC 3.2.1.22), encoded by Lelliottia_amnigena_S37_bc37__testmultiplegenomes.RAST.CDS.1795.

Subsystem: Plant polysaccharide degradation